Organism: Saccharomyces cerevisiae S288C

Components:
1. SEC62 (Translocation protein SEC62, UniProt P21825)
2. SEC61 (Protein transport protein SEC61, UniProt P32915)
3. SSS1 (Protein transport protein SSS1, UniProt P35179)
4. KIC1 (Serine/threonine-protein kinase KIC1, UniProt P38692)

Evidence: machine learning method evidence used in automatic assertion (ECO:0008004)

Complex: Predicted complex KIC1-SEC61-SEC62-SSS1
Complex Portal accession: CPX-27585